EMBL GEMs Pragia fontium 24613: genome-scale metabolic model of Pragia fontium 24613
Built automatically with CarveMe from the RefSeq genome (Machado et al. 2018, PMID 30192979).

The model has 2215 reactions, 1479 metabolites and 1019 genes. Metabolites by compartment: cytosol 851, periplasm 350, extracellular space 278.
The model file names no subsystems; reactions are grouped by the subsystem or pathway that their identifiers have in BiGG, VMH, KEGG or MetaCyc, so a group may be only a fragment of its pathway.

Subsystems (reactions, genes):
- Exchange and demand reactions: 276, 0
- Transport, Inner Membrane: 234, 131
- Transport, Outer Membrane Porin: 231, 5
- Glycerophospholipid metabolism: 182, 25
- Cofactor and Prosthetic Group Biosynthesis: 159, 150
- Cell Envelope Biosynthesis: 130, 54
- Nucleotide Salvage Pathway: 115, 66
- Alternate Carbon Metabolism: 103, 90
- Transport: 78, 83
- Lipopolysaccharide Biosynthesis / Recycling: 60, 48
- Inorganic Ion Transport and Metabolism: 55, 51
- Transport, extracellular: 50, 34
- Oxidative Phosphorylation: 44, 58
- Arginine and proline metabolism: 34, 31
- Transport, Outer Membrane: 32, 14
- Membrane Lipid Metabolism: 27, 26
- Murein Recycling: 27, 22
- Purine and Pyrimidine Biosynthesis: 23, 21
- Glycolysis / Gluconeogenesis: 22, 31
- Tyrosine, Tryptophan, and Phenylalanine Metabolism: 19, 21
- Valine, leucine, and isoleucine metabolism: 16, 19
- Methionine Metabolism: 15, 16
- Histidine metabolism: 15, 16
- Threonine and Lysine Metabolism: 14, 20
- Pyruvate metabolism: 13, 18
- Citric Acid Cycle: 13, 20
- Nitrogen metabolism: 12, 15
- Pentose phosphate pathway: 12, 14
- Murein Biosynthesis: 12, 9
- Cysteine Metabolism: 11, 25
- Folate Metabolism: 11, 12
- Reactions with no subsystem: 10, 11
- Glycine and Serine Metabolism: 10, 11
- 4 hydroxyphenylacetate catabolism: 8, 11
- Alanine and Aspartate Metabolism: 8, 11
- Lysine metabolism: 8, 6
- Glutamate metabolism: 6, 6
- Anaplerotic Reactions: 6, 8
- NAD Metabolism: 6, 4
- Energy Metabolism: 5, 2
- Sulfur metabolism: 4, 3
- Methylglyoxal Metabolism: 4, 8
- Glyoxylate Metabolism: 4, 6
- Aromatic Acid Breakdown: 3, 6
- Fatty Acid Degradation: 3, 2
- Glycerolipid metabolism: 3, 5
- Carbohydrates and related molecules: 3, 1
- Fatty acid activation: 3, 2
- PHAs Metabolism: 2, 1
- Nucleotides and nucleic acids: 2, 1
- TCA cycle: 2, 1
- Butanoate metabolism: 2, 2
- Other Amino Acid Metabolism: 2, 3
- Nucleotide Metabolism: 2, 2
- Nucleotides: 2, 1
- Pyrimidine metabolism: 2, 2
- Secondary transporters: 2, 2
- Fatty Acid Metabolism: 2, 0
- Fructose and mannose metabolism: 2, 1
- Wood Ljungadhl Pathway: 2, 1
- Phosphate and sulfur: 2, 1
- Putative Transporters: 2, 2
- Glyoxylate and dicarboxylate metabolism: 2, 2
- Nitrite metabolism: 2, 2
- Tyrosine metabolism: 2, 4
- Oxidoreduction of electron transfer metabolites: 2, 14
- Biomass and maintenance functions: 2, 4
- Respiration: 2, 1
- Glycine, serine, alanine, and threonine metabolism: 2, 1
- Aromatic Compounds Degradation, B Ketoadipate pathway: 1, 0
- Benzoate degradation: 1, 1
- Urea cycle and metabolism of amino groups: 1, 1
- Vitamins and Cofactor Biosynthesis: 1, 1
- Propanoate metabolism: 1, 1
- Redox Metabolism: 1, 2
- ATP-driven transport: 1, 4
- ARG transport: 1, 1
- Glycine, serine and threonine metabolism: 1, 1
- Alternate Carbon and Nitrogen source, Amines and Polyamines Metabolism: 1, 1
- Starch and sucrose metabolism: 1, 1
- Iron uptake and metabolism: 1, 3
- Membrane bioenergetics: 1, 1
- Glycolysis: 1, 2
- Calvin cycle/Pentose phosphate pathway: 1, 1
- Purine metabolism: 1, 1
- Glutathione metabolism: 1, 1
- Central Metabolism: 1, 2
- Polyprenyl Metabolism: 1, 1
- Photosynthesis: 1, 1
- Inositol phosphate metabolism: 1, 0
- 1 2 Propanediol Catabolism: 1, 0
- Inositol Metabolism: 1, 1
- Other: 1, 0
- Nitrate Reduction Pathway: 1, 0
- Amino Acid Metabolism: 1, 1
- Vitamin B6 metabolism: 1, 1
- Raffinose Metabolism: 1, 1
- Alternate Carbon source: 1, 1
- SUCC transport: 1, 1
- FUM transport: 1, 2
- Cofactor and Prosthetic Group Metabolism: 1, 3
- Thiamine metabolism: 1, 0
- Tryptophan metabolism: 1, 1

Biomass reaction Biomass reaction: 0.000215957 10-Formyltetrahydrofolate + 0.497466 L-Alanine + 0.000215957 S-Adenosyl-L-methionine + 0.286451 L-Arginine + 0.233442 L-Asparagine + 0.233442 L-Aspartate + 52.4155 ATP + 0.00504062 Calcium + 0.00504062 Chloride + 0.000557809 Coenzyme A + 9.68419e-05 Co2+ + 0.129292 CTP + 0.000686609 Cu2+ + 0.0886878 L-Cysteine + 0.0253397 DATP + 0.0261638 DCTP + 0.0261638 DGTP + 0.0253397 DTTP + 0.000215957 Flavin adenine dinucleotide oxidized + 0.00650293 Fe2+ + 0.00756142 Fe3+ + 0.254849 L-Glutamine + 0.254849 L-Glutamate + 0.59329 Glycine + 0.208303 GTP + 47.0666 H2O + 0.0917461 L-Histidine + 0.281354 L-Isoleucine + 0.189029 Potassium + 0.436303 L-Leucine + 0.332324 L-Lysine + 0.148832 L-Methionine + 0.00840103 Magnesium + 0.000215957 5,10-Methylenetetrahydrofolate + 0.000669178 Mn2+ + 9.68419e-05 Menaquinol 8 + 0.00177318 Nicotinamide adenine dinucleotide + 0.000432883 Nicotinamide adenine dinucleotide phosphate + 0.179414 L-Phenylalanine + 0.214074 L-Proline + 0.000215957 Pyridoxal 5'-phosphate + 0.000215957 Riboflavin + 0.208977 L-Serine + 0.004201 Sulfate + 0.000215957 5,6,7,8-Tetrahydrofolate + 0.000215957 Thiamine diphosphate + 0.245675 L-Threonine + 0.0550478 L-Tryptophan + 0.133541 L-Tyrosine + 0.0968419 Undecaprenyl-diphospho-N-acetylmuramoyl-(N-acetylglucosamine)-L-ala-D-glu-meso-2,6-diaminopimeloyl-D-ala-D-ala + 0.139553 UTP + 0.409798 L-Valine + 0.000330231 Zinc => 52.2462 ADP + 52.2462 H+ + 52.242 Phosphate + 0.749462 Diphosphate